One subsystem of EMBL GEMs Desulfomonile tiedjei DSM 6799, a genome-scale metabolic model of Desulfomonile tiedjei DSM 6799: 51 reactions and 61 genes.
The model file names no subsystems; reactions are grouped by the subsystem or pathway that their identifiers have in BiGG, VMH, KEGG or MetaCyc, so a group may be only a fragment of its pathway.

- H+ [extracellular space] + 2-Phosphoglycolate [extracellular space] <=> 2-Phosphoglycolate [cytosol] + H+ [cytosol]. 2 Phosphoglycolate transport inout via proton symport, no gene assigned.
- 4-Aminobenzoate [extracellular space] <=> 4-Aminobenzoate [cytosol]. 4 aminobenzoate extracellular to cytosol, no gene assigned.
- ATP [cytosol] + H2O [cytosol] + L-Alanine [extracellular space] => ADP [cytosol] + L-Alanine [cytosol] + H+ [cytosol] + Phosphate [cytosol]. L-alanine transport via ABC system, encoded by (WP_014808727.1 and WP_014809228.1 and WP_014809841.1 and WP_014811884.1 and WP_041286524.1) or (WP_014811883.1 and WP_014811884.1 and WP_014811885.1 and WP_014812391.1 and WP_041287514.1).
- L-Arabinose [extracellular space] + H+ [extracellular space] <=> L-Arabinose [cytosol] + H+ [cytosol]. L-arabinose transport via proton symport, encoded by WP_014809973.1.
- ATP [cytosol] + Calcium [cytosol] + H2O [cytosol] => ADP [cytosol] + H+ [cytosol] + Phosphate [cytosol] + Calcium [extracellular space]. Calcium efflux  via ABC system (EC 3.6.3, 3.6.3.8), encoded by WP_014808942.1.
- ATP [cytosol] + Cadmium [cytosol] + H2O [cytosol] => ADP [cytosol] + H+ [cytosol] + Phosphate [cytosol] + Cadmium [extracellular space]. Cadmium transport out via ABC system (EC 3.6.3.46), encoded by WP_014808122.1.
- Cadmium [cytosol] + H+ [extracellular space] + Potassium [extracellular space] => H+ [cytosol] + Potassium [cytosol] + Cadmium [extracellular space]. Cadminum transport out via antiport, encoded by WP_083846721.1.
- ATP [cytosol] + H2O [cytosol] + Choline sulfate [extracellular space] => ADP [cytosol] + H+ [cytosol] + Phosphate [cytosol] + Choline sulfate [cytosol]. Choline sulfate transport in via ABC system, no gene assigned.
- Citrate [extracellular space] + H+ [extracellular space] + Nickel [extracellular space] => Citrate [cytosol] + H+ [cytosol] + Nickel [cytosol]. Citrate transport in via Ni complex, no gene assigned.
- ATP [cytosol] + Cu2+ [cytosol] + H2O [cytosol] => ADP [cytosol] + H+ [cytosol] + Phosphate [cytosol] + Cu2+ [extracellular space]. Copper export via ATPase (EC 3.6.3.4), encoded by WP_014812049.1 or WP_014812691.1.
- Cys-Gly [extracellular space] + H+ [extracellular space] => Cys-Gly [cytosol] + H+ [cytosol]. Cys Gly transport in via symport, no gene assigned.
- H+ [extracellular space] + Diacetyl [cytosol] => H+ [cytosol] + Diacetyl [extracellular space]. Diacetyl transport out via proton antiport, no gene assigned.
- ATP [cytosol] + H2O [cytosol] + Fe2+ [extracellular space] => ADP [cytosol] + Fe2+ [cytosol] + H+ [cytosol] + Phosphate [cytosol]. Iron (II) transport via ABC system, encoded by WP_014809610.1 or (WP_014808298.1 and WP_041286933.1) or (WP_014809610.1 and WP_041286933.1).
- ATP [cytosol] + H2O [cytosol] + Fe3+ [extracellular space] => ADP [cytosol] + Fe3+ [cytosol] + H+ [cytosol] + Phosphate [cytosol]. Iron (III) transport via ABC system (EC 3.6.3.30), encoded by (WP_014810048.1 and WP_014810050.1 and WP_041286462.1) or (WP_014813149.1 and WP_014813150.1 and WP_014813152.1).
- Phosphoenolpyruvate [cytosol] + D-Fructose [extracellular space] => D-Fructose 1-phosphate [cytosol] + Pyruvate [cytosol]. D-fructose transport via PEP:Pyr PTS, encoded by WP_014813215.1.
- D-Galactose [extracellular space] + H+ [extracellular space] => D-Galactose [cytosol] + H+ [cytosol]. D galactose transport in via proton symport, encoded by WP_014809973.1.
- D-Galacturonate [extracellular space] + H+ [extracellular space] <=> D-Galacturonate [cytosol] + H+ [cytosol]. D-galacturonate transport via proton symport, reversible, encoded by WP_014808338.1 or WP_014808691.1.
- ATP [cytosol] + H2O [cytosol] + D-Glucose [extracellular space] => ADP [cytosol] + D-Glucose [cytosol] + H+ [cytosol] + Phosphate [cytosol]. D-glucose transport via ABC system (EC 3.6.3.17), encoded by WP_014809140.1 and WP_014809141.1 and WP_014809143.1.
- D-Gluconate [extracellular space] + H+ [extracellular space] <=> D-Gluconate [cytosol] + H+ [cytosol]. D-gluconate transport via proton symport, reversible, no gene assigned.
- D-Glucuronate [extracellular space] + H+ [extracellular space] <=> D-Glucuronate [cytosol] + H+ [cytosol]. D-glucuronate transport via proton symport, reversible, encoded by WP_014808338.1 or WP_014808691.1.
- ATP [cytosol] + H2O [cytosol] + L-Glutamate [extracellular space] => ADP [cytosol] + L-Glutamate [cytosol] + H+ [cytosol] + Phosphate [cytosol]. L-glutamate transport via ABC system (EC 3.6.3.21), encoded by WP_014813184.1 and WP_041285865.1.
- Glycine betaine [extracellular space] + H+ [extracellular space] <=> Glycine betaine [cytosol] + H+ [cytosol]. Glycine betaine transport via proton symport, reversible, no gene assigned.
- Indole 3 acetaldehyde [cytosol] <=> Indole 3 acetaldehyde [extracellular space]. Indoleacetaldehyde transport  extracellular, no gene assigned.
- ATP [cytosol] + H2O [cytosol] + L-Isoleucine [extracellular space] => ADP [cytosol] + H+ [cytosol] + L-Isoleucine [cytosol] + Phosphate [cytosol]. L-isoleucine transport via ABC system, encoded by (WP_014808727.1 and WP_014809228.1 and WP_014809841.1 and WP_014811884.1 and WP_041286524.1) or (WP_014811883.1 and WP_014811884.1 and WP_014811885.1 and WP_014812391.1 and WP_041287514.1).
- H+ [extracellular space] + Myo-Inositol [extracellular space] <=> H+ [cytosol] + Myo-Inositol [cytosol]. Inositol transport in via proton symport, encoded by WP_014809973.1.
- ATP [cytosol] + H2O [cytosol] + Potassium [extracellular space] => ADP [cytosol] + H+ [cytosol] + Potassium [cytosol] + Phosphate [cytosol]. Potassium ABC transporter (EC 3.6.3.12), encoded by WP_014809720.1 and WP_014809721.1 and WP_014809722.1.
- Potassium [extracellular space] => Potassium [cytosol]. Potassium transport via uniport (facilitated diffusion), encoded by WP_014812045.1.
- ATP [cytosol] + H2O [cytosol] + L-Leucine [extracellular space] => ADP [cytosol] + H+ [cytosol] + L-Leucine [cytosol] + Phosphate [cytosol]. L-leucine transport via ABC system, encoded by (WP_014808727.1 and WP_014809228.1 and WP_014809841.1 and WP_014811841.1 and WP_014811884.1) or (WP_014808727.1 and WP_014809228.1 and WP_014809841.1 and WP_014811884.1 and WP_041286524.1) or (WP_014811883.1 and WP_014811884.1 and WP_014811885.1 and WP_014812391.1 and WP_041287514.1).
- L-Malate [extracellular space] + Sodium [extracellular space] => L-Malate [periplasm] + Sodium [periplasm]. Na+/malate symporter, encoded by WP_014812138.1.
- ATP [cytosol] + H2O [cytosol] + Maltose [extracellular space] => ADP [cytosol] + H+ [cytosol] + Maltose [cytosol] + Phosphate [cytosol]. Maltose transport via ABC system (EC 3.6.3.19), encoded by WP_014809140.1 and WP_014809141.1 and WP_014809143.1.
- ATP [cytosol] + H2O [cytosol] + Maltoheptaose [extracellular space] => ADP [cytosol] + H+ [cytosol] + Maltoheptaose [cytosol] + Phosphate [cytosol]. MALTHPabc, encoded by WP_014809140.1 and WP_014809141.1 and WP_014809143.1.
- Magnesium [extracellular space] => Magnesium [cytosol]. Magnesium transport in/out via permease (no H+), encoded by WP_014810428.1 or WP_014811688.1.
- H+ [extracellular space] + Mn2+ [extracellular space] => H+ [cytosol] + Mn2+ [cytosol]. Manganese transport in via proton symport, encoded by WP_014809780.1 or WP_014810429.1.
- ATP [cytosol] + H2O [cytosol] + Molybdate [extracellular space] => ADP [cytosol] + H+ [cytosol] + Molybdate [cytosol] + Phosphate [cytosol]. Molybdate transport via ABC system (EC 3.6.3.29), encoded by (WP_014809710.1 and WP_014809711.1 and WP_014809712.1 and WP_014809916.1) or (WP_014809710.1 and WP_014809711.1 and WP_014809916.1 and WP_014811639.1).
- H+ [periplasm] + Undecaprenyl diphosphate galactose-rhamnose-mannose-abequose-acetyl [cytosol] => H+ [cytosol] + Undecaprenyl diphosphate galactose-rhamnose-mannose-abequose-acetyl [periplasm]. O-antigen unit (O5) translocase, no gene assigned.
- Undecaprenyl diphosphate galactose-rhamnose-mannose-abequose-acetyl [periplasm] => Undecaprenyl diphosphate galactose-rhamnose-mannose-abequose-acetyl [extracellular space]. O-antigen unit (O5) translocase, no gene assigned.
- H+ [extracellular space] + Phenylacetic acid [extracellular space] <=> H+ [cytosol] + Phenylacetic acid [cytosol]. PACt2r, no gene assigned.
- ATP [cytosol] + H2O [cytosol] + Phosphate [extracellular space] => ADP [cytosol] + H+ [cytosol] + 2 Phosphate [cytosol]. Phosphate transport via ABC system (EC 3.6.3.27), encoded by WP_014812571.1.
- ATP [cytosol] + H2O [cytosol] + D-Ribose [extracellular space] => ADP [cytosol] + H+ [cytosol] + Phosphate [cytosol] + D-Ribose [cytosol]. D-ribose transport via ABC system (EC 3.6.3.17), encoded by WP_014809140.1 and WP_014809141.1 and WP_014809143.1.
- 3 H+ [cytosol] + NAD+ [cytosol] + Ferredoxin (reduced form 4:2) [cytosol] => NADH [cytosol] + 2 H+ [extracellular space] + Ferredoxin (oxidized form 4:2) [cytosol]. Ferredoxin:NAD oxidoreductase ( 2 protons traslocation), encoded by WP_014810708.1 and WP_014810709.1 and WP_014810710.1 and WP_014810711.1 and WP_014810713.1 and WP_041287167.1.
- H+ [extracellular space] + Sulfate [extracellular space] => H+ [cytosol] + Sulfate [cytosol]. Sulfate transport in via proton symport, encoded by WP_014808855.1 or WP_014812443.1.
- Sulfur [extracellular space] <=> Sulfur [cytosol]. Sulfur diffusion, spontaneous (no gene).
- ATP [cytosol] + H2O [cytosol] + Sulfate [extracellular space] => ADP [cytosol] + H+ [cytosol] + Phosphate [cytosol] + Sulfate [cytosol]. Sulfate transport via ABC system (EC 3.6.3.25), encoded by WP_014808919.1 or (WP_014809710.1 and WP_014809711.1 and WP_014809712.1 and WP_014809916.1) or (WP_014809710.1 and WP_014809711.1 and WP_014809916.1 and WP_014811639.1).
- ATP [cytosol] + H2O [cytosol] + Trehalose [extracellular space] => ADP [cytosol] + H+ [cytosol] + Phosphate [cytosol] + Trehalose [cytosol]. Trehalose  transport via ABC system, encoded by WP_014809140.1 and WP_014809141.1 and WP_014809143.1.
- ATP [cytosol] + H2O [cytosol] + Thiosulfate [extracellular space] => ADP [cytosol] + H+ [cytosol] + Phosphate [cytosol] + Thiosulfate [cytosol]. Thiosulfate transport via ABC system (EC 3.6.3.25), encoded by WP_014808919.1 or (WP_014809710.1 and WP_014809711.1 and WP_014809712.1 and WP_014809916.1) or (WP_014809710.1 and WP_014809711.1 and WP_014809916.1 and WP_014811639.1).
- H+ [extracellular space] + Urate [extracellular space] <=> H+ [cytosol] + Urate [cytosol]. Urate permease, no gene assigned.
- ATP [cytosol] + H2O [cytosol] + L-Valine [extracellular space] => ADP [cytosol] + H+ [cytosol] + Phosphate [cytosol] + L-Valine [cytosol]. L-valine transport via ABC system, encoded by (WP_014808727.1 and WP_014809228.1 and WP_014809841.1 and WP_014811884.1 and WP_041286524.1) or (WP_014811883.1 and WP_014811884.1 and WP_014811885.1 and WP_014812391.1 and WP_041287514.1).
- H+ [extracellular space] + Xanthine [extracellular space] => H+ [cytosol] + Xanthine [cytosol]. Xanthine transport in via proton symport, encoded by WP_014809809.1.
- Zinc [cytosol] + H+ [extracellular space] + Potassium [extracellular space] => H+ [cytosol] + Potassium [cytosol] + Zinc [extracellular space]. Zinc transport out via antiport, encoded by WP_083846721.1.
- ATP [cytosol] + H2O [cytosol] + Co2+ [extracellular space] => ADP [cytosol] + Co2+ [cytosol] + H+ [cytosol] + Phosphate [cytosol]. Cobalt transport via ABC system, encoded by WP_014808957.1 and WP_014810298.1 and WP_014812979.1.
- Co2+ [cytosol] <=> Co2+ [extracellular space]. Cobalt (Co+2) transport via diffusion (extracellular to cytoplasm), encoded by WP_014811688.1.

Genes: WP_014808727.1, WP_014809228.1, WP_014809841.1, WP_014811884.1, WP_041286524.1, WP_014811883.1, WP_014811885.1, WP_014812391.1, WP_041287514.1, WP_014809973.1, WP_014808942.1, WP_014808122.1, WP_083846721.1, WP_014808957.1, WP_014810298.1, WP_014812979.1, WP_014811688.1, WP_014812049.1, WP_014812691.1, WP_014809610.1, WP_014808298.1, WP_041286933.1, WP_014810048.1, WP_014810050.1, WP_041286462.1, WP_014813149.1, WP_014813150.1, WP_014813152.1, WP_014813215.1, WP_014808338.1, WP_014808691.1, WP_014809140.1, WP_014809141.1, WP_014809143.1, WP_014813184.1, WP_041285865.1, WP_014809720.1, WP_014809721.1, WP_014809722.1, WP_014812045.1, WP_014811841.1, WP_014812138.1, WP_014810428.1, WP_014809780.1, WP_014810429.1, WP_014809710.1, WP_014809711.1, WP_014809712.1, WP_014809916.1, WP_014811639.1, WP_014812571.1, WP_014810708.1, WP_014810709.1, WP_014810710.1, WP_014810711.1, WP_014810713.1, WP_041287167.1, WP_014808855.1, WP_014812443.1, WP_014808919.1, WP_014809809.1

Subsystem: Transport